Protein biosynthesis > ribosome biogenesis > large ribosomal subunit (LSU) > LSU proteome > component RPL37
Secale cereale, MapMan bin assignment (PLAZA 5.0)

Identifier: 17.1.2.1.39
Parent bin: Protein biosynthesis > ribosome biogenesis > large ribosomal subunit (LSU) > LSU proteome

Genes assigned to this bin (5):
GWHGASIY008215 GWHGASIY018987 GWHGASIY043281 GWHGASIY007558 GWHGASIY017935
